One subsystem of Path2Models BMID000000141011, a genome-scale metabolic model of Nasonia vitripennis: 4 reactions and 5 genes.
The model assigns no subsystems; reactions are grouped by the KEGG pathway of their KEGG reaction, so a group may be only a fragment of its pathway. Arrows are two-way because the pipeline did not curate directions.

1. ATP:FMN adenylyltransferase, EC 2.7.7.2
   H(+) + ATP + flavin mononucleotide <=> diphosphate(3-) + FAD  (intracellular)
   Genes: LOC100124208
   KEGG R00161

2. riboflavin-5-phosphate phosphohydrolase (acid optimum), EC 3.1.3.-, 3.1.3.2
   H2O + flavin mononucleotide <=> riboflavin + phosphate  (intracellular)
   Genes: LOC100116521 or LOC100119711 or LOC100122750
   KEGG R00548

3. ATP:riboflavin 5'-phosphotransferase, EC 2.7.1.26
   H(+) + flavin mononucleotide + ADP <=> riboflavin + ATP  (intracellular)
   Genes: Rfk
   KEGG R00549

4. CTP:riboflavin 5'-phosphotransferase, EC 2.7.1.161
   H(+) + CDP + flavin mononucleotide <=> riboflavin + CTP(3-)  (intracellular)
   Genes: Rfk
   KEGG R08574

Subsystem: Riboflavin metabolism